Organism: Nocardioides cavernaquae. Proteins placed by automatic annotation (unreviewed entries).

Sub-pathway: UDP-N-acetyl-alpha-D-glucosamine from N-acetyl-alpha-D-glucosamine 1-phosphate
Step 1 of 1: UDP-N-acetylglucosamine diphosphorylase (EC 2.7.7.23); glucosamine-1-phosphate N-acetyltransferase (EC 2.3.1.157). Genes: glmU (D4739_03190, A0A3A5H3H4)
  N-acetyl-alpha-D-glucosamine 1-phosphate + UTP + H(+) = UDP-N-acetyl-alpha-D-glucosamine + diphosphate [RHEA:13509]
  alpha-D-glucosamine 1-phosphate + acetyl-CoA = N-acetyl-alpha-D-glucosamine 1-phosphate + CoA + H(+) [RHEA:13725]

Pathway: UDP-N-acetyl-alpha-D-glucosamine biosynthesis (nucleotide-sugar biosynthesis) in Nocardioides cavernaquae.
